MapMan bin: Coenzyme metabolism > tetrapyrrol biosynthesis > heme biosynthesis and modification
Species: Eragrostis curvula
Database: MapMan bin assignment (PLAZA 5.0)
Identifier: 7.12.5
Parent bin: Coenzyme metabolism > tetrapyrrol biosynthesis
Child terms with annotated genes: Coenzyme metabolism > tetrapyrrol biosynthesis > heme biosynthesis and modification > ferrochelatase (2); Coenzyme metabolism > tetrapyrrol biosynthesis > heme biosynthesis and modification > heme oxygenase (5); Coenzyme metabolism > tetrapyrrol biosynthesis > heme biosynthesis and modification > phytochromobilin synthase (2)

Coenzyme metabolism > tetrapyrrol biosynthesis > heme biosynthesis and modification > ferrochelatase (2):
EJB05_42484, EJB05_21261

Coenzyme metabolism > tetrapyrrol biosynthesis > heme biosynthesis and modification > heme oxygenase (5):
EJB05_41473, EJB05_41471, EJB05_41475, EJB05_06224, EJB05_06257

Coenzyme metabolism > tetrapyrrol biosynthesis > heme biosynthesis and modification > phytochromobilin synthase (2):
EJB05_53576 EJB05_18817
